Glycolysis / Gluconeogenesis - Phanerochaete carnosa
KEGG pathway pco00010
Organism: Phanerochaete carnosa (Eukaryotes > Fungi > Basidiomycetes > Agaricomycetes)
Projected from a reference pathway through KEGG orthologs, so not all of it need apply to this organism.
Class: Metabolism > Carbohydrate metabolism

Glycolysis (Embden-Meyerhof pathway), glucose => pyruvate (module M00001, complete in this genome):
(1) alpha-D-Glucose => alpha-D-Glucose 6-phosphate. ATP + alpha-D-Glucose <=> ADP + alpha-D-Glucose 6-phosphate (R01786, EC 2.7.1.1). Catalysed by hexokinase: PHACADRAFT_250162, PHACADRAFT_255001.
(2) alpha-D-Glucose 6-phosphate <=> D-Fructose 6-phosphate (R13199, EC 5.3.1.9). Catalysed by glucose-6-phosphate isomerase: PHACADRAFT_172519.
(3) D-Fructose 6-phosphate => D-Fructose 1,6-bisphosphate. ATP + D-Fructose 6-phosphate <=> ADP + D-Fructose 1,6-bisphosphate (R00756, EC 2.7.1.11). Catalysed by 6-phosphofructokinase 1: PHACADRAFT_252630.
(4) D-Fructose 1,6-bisphosphate <=> Glycerone phosphate + D-Glyceraldehyde 3-phosphate (R01068, EC 4.1.2.13). Catalysed by fructose-bisphosphate aldolase, class II: PHACADRAFT_251772.
(5) Glycerone phosphate <=> D-Glyceraldehyde 3-phosphate. D-Glyceraldehyde 3-phosphate <=> Glycerone phosphate (R01015, EC 5.3.1.1). Catalysed by triosephosphate isomerase (TIM): PHACADRAFT_259404.
(6) D-Glyceraldehyde 3-phosphate <=> 3-Phospho-D-glyceroyl phosphate. D-Glyceraldehyde 3-phosphate + Orthophosphate + NAD+ <=> 3-Phospho-D-glyceroyl phosphate + NADH + H+ (R01061, EC 1.2.1.12). Catalysed by glyceraldehyde 3-phosphate dehydrogenase (phosphorylating): PHACADRAFT_261268.
(7) 3-Phospho-D-glyceroyl phosphate <=> 3-Phospho-D-glycerate. ATP + 3-Phospho-D-glycerate <=> ADP + 3-Phospho-D-glyceroyl phosphate (R01512, EC 2.7.2.3). Catalysed by phosphoglycerate kinase: PHACADRAFT_256687.
(8) 3-Phospho-D-glycerate <=> 2-Phospho-D-glycerate. 2-Phospho-D-glycerate <=> 3-Phospho-D-glycerate (R01518, EC 5.4.2.12). Catalysed by 2,3-bisphosphoglycerate-independent phosphoglycerate mutase: PHACADRAFT_251664.
(9) 2-Phospho-D-glycerate <=> Phosphoenolpyruvate. 2-Phospho-D-glycerate <=> Phosphoenolpyruvate + H2O (R00658, EC 4.2.1.11). Catalysed by enolase 1/2/3: PHACADRAFT_248428.
(10) Phosphoenolpyruvate => Pyruvate. ATP + Pyruvate <=> ADP + Phosphoenolpyruvate (R00200, EC 2.7.1.40). Catalysed by pyruvate kinase: PHACADRAFT_111557.

Gluconeogenesis, oxaloacetate => fructose-6P (module M00003, complete in this genome):
(1) Oxaloacetate => Phosphoenolpyruvate. ATP + Oxaloacetate <=> ADP + Phosphoenolpyruvate + CO2 (R00341, EC 4.1.1.49). Catalysed by phosphoenolpyruvate carboxykinase (ATP): PHACADRAFT_257564.
(2) Phosphoenolpyruvate <=> 2-Phospho-D-glycerate. Reaction R00658 (PHACADRAFT_248428), as in step 9 of module M00001.
(3) 2-Phospho-D-glycerate <=> 3-Phospho-D-glycerate. Reaction R01518 (PHACADRAFT_251664), as in step 8 of module M00001.
(4) 3-Phospho-D-glycerate <=> 3-Phospho-D-glyceroyl phosphate. Reaction R01512 (PHACADRAFT_256687), as in step 7 of module M00001.
(5) 3-Phospho-D-glyceroyl phosphate <=> D-Glyceraldehyde 3-phosphate. Reaction R01061 (PHACADRAFT_261268), as in step 6 of module M00001.
(6) D-Glyceraldehyde 3-phosphate <=> Glycerone phosphate. Reaction R01015 (PHACADRAFT_259404), as in step 5 of module M00001.
(7) Glycerone phosphate + D-Glyceraldehyde 3-phosphate <=> D-Fructose 1,6-bisphosphate. Reaction R01068 (PHACADRAFT_251772), as in step 4 of module M00001.
(8) D-Fructose 1,6-bisphosphate => D-Fructose 6-phosphate. D-Fructose 1,6-bisphosphate + H2O <=> D-Fructose 6-phosphate + Orthophosphate (R00762, EC 3.1.3.11). Catalysed by fructose-1,6-bisphosphatase I: PHACADRAFT_256157.

Pyruvate oxidation, pyruvate => acetyl-CoA (module M00307, complete in this genome):
(1) Pyruvate + Thiamin diphosphate => 2-(alpha-Hydroxyethyl)thiamine diphosphate. Pyruvate + Thiamin diphosphate <=> 2-(alpha-Hydroxyethyl)thiamine diphosphate + CO2 (R00014, EC 1.2.4.1, 4.1.1.1). Catalysed by pyruvate dehydrogenase E1 component subunit alpha: PHACADRAFT_255757; pyruvate dehydrogenase E1 component subunit beta: PHACADRAFT_249505; pyruvate decarboxylase: PHACADRAFT_261809, PHACADRAFT_167159.
(2) 2-(alpha-Hydroxyethyl)thiamine diphosphate + Enzyme N6-(lipoyl)lysine <=> [Dihydrolipoyllysine-residue acetyltransferase] S-acetyldihydrolipoyllysine + Thiamin diphosphate (R03270, EC 1.2.4.1). Catalysed by pyruvate dehydrogenase E1 component subunit alpha: PHACADRAFT_255757; pyruvate dehydrogenase E1 component subunit beta: PHACADRAFT_249505.
(3) [Dihydrolipoyllysine-residue acetyltransferase] S-acetyldihydrolipoyllysine <=> Acetyl-CoA + Enzyme N6-(dihydrolipoyl)lysine. Acetyl-CoA + Enzyme N6-(dihydrolipoyl)lysine <=> CoA + [Dihydrolipoyllysine-residue acetyltransferase] S-acetyldihydrolipoyllysine (R02569, EC 2.3.1.12). Catalysed by pyruvate dehydrogenase E2 component (dihydrolipoyllysine-residue acetyltransferase): PHACADRAFT_247643.
- Alternative to steps 1-3: Pyruvate => Acetyl-CoA. Pyruvate + CoA + NAD+ <=> Acetyl-CoA + CO2 + NADH + H+ (R00209, EC 1.2.1.104). Catalysed by pyruvate dehydrogenase E1 component subunit alpha: PHACADRAFT_255757; pyruvate dehydrogenase E1 component subunit beta: PHACADRAFT_249505; dihydrolipoyl dehydrogenase: PHACADRAFT_261612; pyruvate dehydrogenase E2 component (dihydrolipoyllysine-residue acetyltransferase): PHACADRAFT_247643.
(4) Enzyme N6-(dihydrolipoyl)lysine <=> Enzyme N6-(lipoyl)lysine. Enzyme N6-(dihydrolipoyl)lysine + NAD+ <=> Enzyme N6-(lipoyl)lysine + NADH + H+ (R07618, EC 1.8.1.4). Catalysed by dihydrolipoyl dehydrogenase: PHACADRAFT_261612.

Further reactions:
- alpha-D-Glucose <=> beta-D-Glucose (R01602, EC 5.1.3.3). Catalysed by aldose 1-epimerase: PHACADRAFT_27149, PHACADRAFT_252787, PHACADRAFT_199860.
- beta-D-Glucose => beta-D-Glucose 6-phosphate. ATP + beta-D-Glucose <=> ADP + beta-D-Glucose 6-phosphate (R01600, EC 2.7.1.1). Catalysed by hexokinase: PHACADRAFT_250162, PHACADRAFT_255001.
- alpha-D-Glucose 6-phosphate <=> beta-D-Glucose 6-phosphate (R02739, EC 5.1.3.15, 5.3.1.9). Catalysed by glucose-6-phosphate 1-epimerase: PHACADRAFT_247363; glucose-6-phosphate isomerase: PHACADRAFT_172519.
- alpha-D-Glucose 6-phosphate <=> beta-D-Fructose 6-phosphate (R02740, EC 5.3.1.9). Catalysed by glucose-6-phosphate isomerase: PHACADRAFT_172519.
- Acetate => Acetyl-CoA. ATP + Acetate + CoA <=> AMP + Diphosphate + Acetyl-CoA (R00235, EC 6.2.1.1). Catalysed by acetyl-CoA synthetase: PHACADRAFT_151099, PHACADRAFT_254725, PHACADRAFT_119425.
- 2-(alpha-Hydroxyethyl)thiamine diphosphate => Acetaldehyde. Acetaldehyde + Thiamin diphosphate <=> 2-(alpha-Hydroxyethyl)thiamine diphosphate (R00755, EC 4.1.1.1). Catalysed by pyruvate decarboxylase: PHACADRAFT_261809, PHACADRAFT_167159.
- Acetaldehyde <=> Acetate. Acetaldehyde + NAD+ + H2O <=> Acetate + NADH + H+ (R00710, EC 1.2.1.3). Catalysed by aldehyde dehydrogenase (NAD+): PHACADRAFT_144316, PHACADRAFT_196734, PHACADRAFT_258086, PHACADRAFT_212682, PHACADRAFT_250213, PHACADRAFT_179029, PHACADRAFT_146141, PHACADRAFT_258089, PHACADRAFT_258094, PHACADRAFT_196743, PHACADRAFT_210124, PHACADRAFT_258489, PHACADRAFT_251452, PHACADRAFT_144310, PHACADRAFT_153983, PHACADRAFT_246179; aldehyde dehydrogenase family 7 member A1: PHACADRAFT_119267.
- Ethanol <=> Acetaldehyde. Ethanol + NADP+ <=> Acetaldehyde + NADPH + H+ (R00746, EC 1.1.1.2). Catalysed by alcohol dehydrogenase (NADP+): PHACADRAFT_170038, PHACADRAFT_151139.
- Ethanol <=> Acetaldehyde. Ethanol + NAD+ <=> Acetaldehyde + NADH + H+ (R00754, EC 1.1.1.1). Catalysed by S-(hydroxymethyl)glutathione dehydrogenase / alcohol dehydrogenase: PHACADRAFT_249934; alcohol dehydrogenase, propanol-preferring: PHACADRAFT_190538, PHACADRAFT_214679.
- D-Glucose 1-phosphate <=> alpha-D-Glucose 6-phosphate (R00959, EC 5.4.2.2). Catalysed by phosphoglucomutase: PHACADRAFT_178364.

Modules complete in this genome:
- Glycolysis, core module involving three-carbon compounds (M00002)
- Gluconeogenesis, oxaloacetate => fructose-6P (M00003)
- Glycolysis (Embden-Meyerhof pathway), glucose => pyruvate (M00001)
- Pyruvate oxidation, pyruvate => acetyl-CoA (M00307)
